D-glycero-D-manno-heptose 7-phosphate biosynthesis in Paraburkholderia caffeinitolerans

Class: Carbohydrate biosynthesis. Proteins placed by automatic annotation (unreviewed entries).

Sub-pathway: D-glycero-alpha-D-manno-heptose 7-phosphate and D-glycero-beta-D-manno-heptose 7-phosphate from sedoheptulose 7-phosphate
Step 1 of 1: D-sedoheptulose-7-phosphate isomerase (EC 5.3.1.28). Genes: gmhA (LMG28688_04970, A0A6J5GG73)
  2 D-sedoheptulose 7-phosphate = D-glycero-alpha-D-manno-heptose 7-phosphate + D-glycero-beta-D-manno-heptose 7-phosphate [RHEA:27489]
